Pathway: Mucin type O-glycan biosynthesis - Trichosurus vulpecula (common brushtail)
KEGG pathway tvp00512
Organism: Trichosurus vulpecula (common brushtail) (Eukaryotes > Animals > Mammals > other Metatheria)
Derived from the reference map by orthology, which does not show that the pathway is active here.
Class: Metabolism > Glycan biosynthesis and metabolism

## O-glycan biosynthesis, mucin type core (module M00056, partly present)
Step 1: [Protein]-L-serine + UDP-N-acetyl-D-galactosamine => Tn antigen. UDP-N-acetyl-D-galactosamine + [Protein]-L-serine <=> UDP + Tn antigen (R05907, EC 2.4.1.41). Catalysed by polypeptide N-acetylgalactosaminyltransferase: GALNT16 (118830091), GALNT12 (118831674), GALNT5 (118835738), GALNT3 (118838285), GALNT13 (118840461), GALNT14 (118843306), GALNT10 (118844855), GALNT2 (118846576), GALNT15 (118849776), GALNT4 (118850451), 118851157, 118851158, 118851160, 118851965, GALNT11 (118852182), GALNTL6 (118853314), GALNT18 (118853697), GALNT1 (118854763), GALNT7 (118855266), GALNT9 (118857246), GALNT17 (118857459).
Step 2: Tn antigen => Thomsen-Friedenreich antigen. UDP-D-galactose + Tn antigen <=> UDP + Thomsen-Friedenreich antigen (R05908, EC 2.4.1.122). Catalysed by glycoprotein-N-acetylgalactosamine 3-beta-galactosyltransferase: C1GALT1 (118850761); C1GALT1-specific chaperone 1: C1GALT1C1 (118832866).
Step 3: Thomsen-Friedenreich antigen => (Gal)1 (GalNAc)1 (GlcNAc)1 (Ser/Thr)1. UDP-N-acetyl-D-glucosamine + Thomsen-Friedenreich antigen <=> UDP + G00025 (R05912, EC 2.4.1.102). Catalysed by beta-1,3-galactosyl-O-glycosyl-glycoprotein beta-1,6-N-acetylglucosaminyltransferase: GCNT1 (118831898); N-acetylglucosaminyltransferase 3, mucin type: GCNT3 (118830305); beta-1,6-N-acetylglucosaminyltransferase 4: GCNT4 (118858518).
Step 4: From the product of step 1: Tn antigen => (GalNAc)1 (GlcNAc)1 (Ser/Thr)1. Reaction R05909. No gene is listed for this step.
Step 5: (GalNAc)1 (GlcNAc)1 (Ser/Thr)1 => (GalNAc)1 (GlcNAc)2 (Ser/Thr)1. UDP-N-acetyl-D-glucosamine + G00028 <=> UDP + G00029 (R05915, EC 2.4.1.148). Catalysed by N-acetylglucosaminyltransferase 3, mucin type: GCNT3.
Step 6: From the product of step 1: Tn antigen => (GalNAc)1 (GlcNAc)1 (Ser/Thr)1. UDP-N-acetyl-D-glucosamine + Tn antigen <=> UDP + G00031 (R05910, EC 2.4.1.102). Catalysed by beta-1,3-galactosyl-O-glycosyl-glycoprotein beta-1,6-N-acetylglucosaminyltransferase: GCNT1.

## Further reactions
- Tn antigen => Sialyl-Tn antigen. CMP-N-acetylneuraminate + Tn antigen <=> CMP + Sialyl-Tn antigen (R05911, EC 2.4.3.3). Catalysed by alpha-N-acetylgalactosaminide alpha-2,6-sialyltransferase (sialyltransferase 7A): ST6GALNAC1 (118848921).
- Thomsen-Friedenreich antigen => Sialyl T antigen. CMP-N-acetylneuraminate + Thomsen-Friedenreich antigen <=> CMP + Sialyl T antigen (R05913, EC 2.4.3.4). Catalysed by beta-galactoside alpha-2,3-sialyltransferase (sialyltransferase 4A): ST3GAL1 (118845859); beta-galactoside alpha-2,3-sialyltransferase (sialyltransferase 4B): ST3GAL2 (118843538).
- Sialyl T antigen => (Gal)1 (GalNAc)1 (Neu5Ac)2 (Ser/Thr)1. CMP-N-acetylneuraminate + Sialyl T antigen <=> CMP + G00027 (R05914, EC 2.4.3.3, 2.4.3.7). Catalysed by N-acetylgalactosaminide alpha-2,6-sialyltransferase (sialyltransferase 7C): ST6GALNAC3 (118846001); N-acetylgalactosaminide alpha-2,6-sialyltransferase (sialyltransferase 7D): ST6GALNAC4 (118844512); alpha-N-acetylgalactosaminide alpha-2,6-sialyltransferase (sialyltransferase 7A): ST6GALNAC1; alpha-N-acetylgalactosaminide alpha-2,6-sialyltransferase (sialyltransferase 7B): ST6GALNAC2 (118848922).
- Thomsen-Friedenreich antigen => (Gal)1 (GalNAc)1 (Neu5Ac)1 (Ser/Thr)1. CMP-N-acetylneuraminate + Thomsen-Friedenreich antigen <=> CMP + G10794 (R12704, EC 2.4.3.3). Catalysed by alpha-N-acetylgalactosaminide alpha-2,6-sialyltransferase (sialyltransferase 7A): ST6GALNAC1; alpha-N-acetylgalactosaminide alpha-2,6-sialyltransferase (sialyltransferase 7B): ST6GALNAC2.
- (GalNAc)1 (GlcNAc)1 (Ser/Thr)1 => (Gal)1 (GalNAc)1 (GlcNAc)1 (Ser/Thr)1. UDP-D-galactose + G00031 <=> UDP + G00032 (R07628, EC 2.4.1.-). Catalysed by beta-1,4-galactosyltransferase 5: B4GALT5 (118843009).
